Selenocysteinyl-tRNA(Sec) biosynthesis in Lutimaribacter pacificus

Class: Aminoacyl-tRNA biosynthesis. Proteins placed by automatic annotation (unreviewed entries).

Sub-pathway: L-seryl-tRNA(Sec) from L-serine and tRNA(Sec)
Step 1 of 1: serine--tRNA ligase (EC 6.1.1.11). Genes: serS (SAMN05444142_10354, A0A1H0LR59)
  tRNA(Sec) + L-serine + ATP = L-seryl-tRNA(Sec) + AMP + diphosphate + H(+) [RHEA:42580]
  tRNA(Ser) + L-serine + ATP = L-seryl-tRNA(Ser) + AMP + diphosphate + H(+) [RHEA:12292]
